# Protein modification > phosphorylation > TKL protein kinase superfamily > receptor-like protein kinase (RLCK-XV)

Organism: Lupinus albus
Source: MapMan bin assignment (PLAZA 5.0)

Genes assigned to this bin (7):
Lalb_Chr01g0012341, Lalb_Chr02g0140841, Lalb_Chr03g0032951, Lalb_Chr12g0199181, Lalb_Chr14g0373821, Lalb_Chr14g0373841, Lalb_Chr25g0279271

Identifier: 18.4.1.44
Parent bin: Protein modification > phosphorylation > TKL protein kinase superfamily
